Organism: Rickenella mellea. Proteins placed by automatic annotation (unreviewed entries).

Sub-pathway: protoheme from protoporphyrin-IX
Step 1 of 1: protoporphyrin ferrochelatase (EC 4.98.1.1). Genes: BD410DRAFT_770222 (A0A4Y7Q603)
  heme b + 2 H(+) = protoporphyrin IX + Fe(2+) [RHEA:22584]

Pathway: protoheme biosynthesis (porphyrin-containing compound metabolism) in Rickenella mellea.
